L-lysine biosynthesis via DAP pathway in Ephemeroptericola cinctiostellae

Class: Amino-acid biosynthesis. Proteins placed by automatic annotation (unreviewed entries).

Sub-pathway: (S)-tetrahydrodipicolinate from L-aspartate
Step 1 of 4: aspartate kinase (EC 2.7.2.4). Genes: DTO96_100587 (A0A345D938)
  L-aspartate + ATP = 4-phospho-L-aspartate + ADP [RHEA:23776]
Step 2 of 4: aspartate-semialdehyde dehydrogenase (EC 1.2.1.11). Genes: asd (DTO96_101411, A0A345DBE2)
  L-aspartate 4-semialdehyde + phosphate + NADP(+) = 4-phospho-L-aspartate + NADPH + H(+) [RHEA:24284]
Step 3 of 4: 4-hydroxy-tetrahydrodipicolinate synthase (EC 4.3.3.7). Genes: dapA (DTO96_100770, A0A345D9L3)
  L-aspartate 4-semialdehyde + pyruvate = (2S,4S)-4-hydroxy-2,3,4,5-tetrahydrodipicolinate + H2O + H(+) [RHEA:34171]
Step 4 of 4: 4-hydroxy-tetrahydrodipicolinate reductase (EC 1.17.1.8). Genes: dapB (DTO96_101026, A0A345DAA8)
  (S)-2,3,4,5-tetrahydrodipicolinate + NADP(+) + H2O = (2S,4S)-4-hydroxy-2,3,4,5-tetrahydrodipicolinate + NADPH + H(+) [RHEA:35331]
  (S)-2,3,4,5-tetrahydrodipicolinate + NAD(+) + H2O = (2S,4S)-4-hydroxy-2,3,4,5-tetrahydrodipicolinate + NADH + H(+) [RHEA:35323]

Sub-pathway: LL-2,6-diaminopimelate from (S)-tetrahydrodipicolinate (succinylase route)
Step 1 of 3: 2,3,4,5-tetrahydropyridine-2,6-dicarboxylate N-succinyltransferase (EC 2.3.1.117). Genes: dapD (DTO96_100748, A0A345D9J3)
  (S)-2,3,4,5-tetrahydrodipicolinate + succinyl-CoA + H2O = (S)-2-succinylamino-6-oxoheptanedioate + CoA [RHEA:17325]
Step 3 of 3: succinyl-diaminopimelate desuccinylase (EC 3.5.1.18). Genes: dapE (DTO96_100745, A0A345D9J0)
  N-succinyl-(2S,6S)-2,6-diaminopimelate + H2O = (2S,6S)-2,6-diaminopimelate + succinate [RHEA:22608]

Sub-pathway: DL-2,6-diaminopimelate from LL-2,6-diaminopimelate
Step 1 of 1: diaminopimelate epimerase (EC 5.1.1.7). Genes: dapF (DTO96_101999, A0A345DD15)
  (2S,6S)-2,6-diaminopimelate = meso-2,6-diaminopimelate [RHEA:15393]

Sub-pathway: L-lysine from DL-2,6-diaminopimelate
Step 1 of 1: diaminopimelate decarboxylase (EC 4.1.1.20). Genes: lysA (DTO96_101261, A0A345DAZ2)
  meso-2,6-diaminopimelate + H(+) = L-lysine + CO2 [RHEA:15101]
